Acetyl-CoA biosynthesis in Allocoprococcus comes

Class: Metabolic intermediate biosynthesis. Proteins placed by automatic annotation (unreviewed entries).

Sub-pathway: acetyl-CoA from acetate
Step 1 of 2: acetate kinase (EC 2.7.2.1). Genes: ackA (DWX03_03485, A0A412QMC7)
  acetate + ATP = acetyl phosphate + ADP [RHEA:11352]
